Organism: Vaccinium macrocarpon
Source: MapMan bin assignment (PLAZA 5.0)

Genes assigned to this bin (1):
- vmacro08784

MapMan bin: Carbohydrate metabolism > starch metabolism > granule initiation > initiation factor (PTST3)
Identifier: 3.2.1.2
Parent bin: Carbohydrate metabolism > starch metabolism > granule initiation
